Predicted complex ARHGEF37-BIN3-DNMBP-FCHSD2 and others
Organism: Homo sapiens
Complex Portal accession: CPX-16507

Components:
ARHGEF37 (Rho guanine nucleotide exchange factor 37, UniProt A1IGU5)
FCHSD2 (F-BAR and double SH3 domains protein 2, UniProt O94868)
DNMBP (Dynamin-binding protein, UniProt Q6XZF7)
SNX33 (Sorting nexin-33, UniProt Q8WV41)
BIN3 (Bridging integrator 3, UniProt Q9NQY0)

hu.MAP: huMAP3_10452.1
Evidence: machine learning method evidence used in automatic assertion (ECO:0008004)